# Protein biosynthesis > aminoacyl-tRNA synthetase activities > leucine-tRNA ligase

Organism: Chenopodium quinoa
Source: MapMan bin assignment (PLAZA 5.0)

Genes assigned to this bin (9):
AUR62007554 AUR62012745 AUR62029614 AUR62034730 AUR62034823 AUR62044762 LOC110703817 LOC110713434 LOC110731305

Identifier: 17.2.12
Parent bin: Protein biosynthesis > aminoacyl-tRNA synthetase activities
